Protoporphyrin-IX biosynthesis in Ureibacillus yapensis

Class: Porphyrin-containing compound metabolism. Proteins placed by automatic annotation (unreviewed entries).

Sub-pathway: 5-aminolevulinate from L-glutamyl-tRNA(Glu)
Step 1 of 2: glutamyl-tRNA reductase (EC 1.2.1.70). Genes: hemA (D1B33_15110, A0A396S7F5)
  (S)-4-amino-5-oxopentanoate + tRNA(Glu) + NADP(+) = L-glutamyl-tRNA(Glu) + NADPH + H(+) [RHEA:12344]
Step 2 of 2: glutamate-1-semialdehyde 2,1-aminomutase (EC 5.4.3.8). Genes: hemL (D1B33_15085, A0A396S3U8), hemL (D1B33_14165, A0A396S5K1)
  (S)-4-amino-5-oxopentanoate = 5-aminolevulinate [RHEA:14265]

Sub-pathway: coproporphyrinogen-III from 5-aminolevulinate
Step 1 of 4: porphobilinogen synthase (EC 4.2.1.24). Genes: D1B33_15090 (A0A396S4A2)
  2 5-aminolevulinate = porphobilinogen + 2 H2O + H(+) [RHEA:24064]
Step 3 of 4: uroporphyrinogen-III synthase (EC 4.2.1.75). Genes: D1B33_15095 (A0A396S4C8)
  hydroxymethylbilane = uroporphyrinogen III + H2O [RHEA:18965]
Step 4 of 4: uroporphyrinogen decarboxylase (EC 4.1.1.37). Genes: hemE (D1B33_09445, A0A396S7G5)
  uroporphyrinogen III + 4 H(+) = coproporphyrinogen III + 4 CO2 [RHEA:19865]
